Pathway: Folate transport and metabolism - Vibrio cholerae O1 O395
KEGG pathway vcr04981
Organism: Vibrio cholerae O1 O395 (Prokaryotes > Bacteria > other Gammaproteobacteria > Vibrio)
Genes are placed on KEGG's reference pathway by orthology. The organism may not use every step.
Class: Organismal Systems > Digestive system

Genes
VC395_2593: conserved hypothetical protein [K01934; EC 6.3.3.2]
folA (VC395_0484): dihydrofolate reductase [K00287; EC 1.5.1.3]
glyA-1 (VC395_0956): serine hydroxymethyltransferase [K00600; EC 2.1.2.1]
glyA-2 (VC395_A0315): serine hydroxymethyltransferase [K00600; EC 2.1.2.1]
thyA (VC395_0692): thymidylate synthase [K00560; EC 2.1.1.45]
metH (VC395_0434): 5-methyltetrahydrofolate--homocysteine methyltransferase [K00548; EC 2.1.1.13]
